Organism: Homo sapiens
Category: Metabolite Pathway / Metabolic

Summary
(8Z,11Z)-Henicosa-8,11-dienoylcarnitine is an acylcarnitine. The general role of acylcarnitines is to transport acyl-groups, organic acids and fatty acids, from the cytoplasm into the mitochondria so that they can be broken down to produce energy. As part of this process, (8Z,11Z)-henicosa-8,11-dienoic acid is first transported into the cell via the long-chain fatty acid transport protein 1 (FATP1). Once inside the cell it undergoes a reaction to form an acyl-CoA derivative called (8Z,11Z)-henicosa-8,11-dienoyl-CoA. This reaction is facilitated by the long-chain fatty-acid CoA ligase 1 protein, which adds a CoA moiety to appropriate acyl groups. Many acyl-CoA groups will then further react with other zwitterionic compounds such as carnitine (to form acylcarnitines) and amino acids (to form acyl amides). The carnitine needed to form acylcarnitines inside the cell is transported into the cell by the organic cation/carnitine transporter 2. In forming an acylcarnitine derivative, (8Z,11Z)-henicosa-8,11-dienoyl-CoA reacts with L-carnitine to form (8Z,11Z)-henicosa-8,11-dienoylcarnitine. This reaction is catalyzed by carnitine O-palmitoyltransferase. This enzyme resides in the mitochondrial outer membrane. While this reaction takes place, the (8Z,11Z)-henicosa-8,11-dienoylcarnitine is moved into the mitochondrial intermembrane space. Following the reaction, the newly synthesized acylcarnitine is transported into the mitochondrial matrix by a mitochondrial carnitine/acylcarnitine carrier protein found in the mitochondrial inner membrane. Once in the matrix, (8Z,11Z)-henicosa-8,11-dienoylcarnitine can react with the carnitine O-palmitoyltransferase 2 enzyme found in the mitochondrial inner membrane to once again form (8Z,11Z)-henicosa-8,11-dienoyl-CoA and L-carnitine. (8Z,11Z)-Henicosa-8,11-dienoyl-CoA then enters into the mitochondrial beta-oxidation pathway to form aceytl-CoA. Acetyl-CoA can go on to enter the TCA cycle, or it can react with L-carnitine to form L-acetylcarnitine in a reaction catalyzed by Carnitine O-acetyltransferase. This reaction can occur in both directions, and L-acetylcarnitine and CoA can react to form acetyl-CoA and L-carnitine in certain circumstances. Finally, acetyl-CoA in the cytosol can be catalyzed by acetyl-CoA carboxylase 1 to form malonyl-CoA, which inhibits the action of carnitine O-palmitoyltransferase 1, thereby preventing (8Z,11Z)-henicosa-8,11-dienoylcarnitine from forming and thereby preventing it from being transported into the mitochondria.

Proteins
Carnitine O-palmitoyltransferase 1, liver isoform (CPT1A, P50416); Long-chain fatty acid transport protein 1 (SLC27A1, Q6PCB7); Mitochondrial carnitine/acylcarnitine carrier protein (SLC25A20, O43772); Long-chain-fatty-acid--CoA ligase 1 (ACSL1, P33121); Acetyl-CoA carboxylase 1 (ACACA, Q13085); Malonyl-CoA decarboxylase, mitochondrial (MLYCD, O95822); Carnitine O-palmitoyltransferase 2, mitochondrial (CPT2, P23786); Carnitine O-acetyltransferase (CRAT, P43155); Transporter

Genes in the diagram
SLC22A5

Compounds and other labels in the diagram
Acetyl-CoA; Adenosine monophosphate; Adenosine triphosphate; Biotin; Carbon dioxide; Coenzyme A; Fatty Acids; L-Acetylcarnitine; L-Carnitine; Magnesium; Malonyl-CoA; Manganese; Pyrophosphate

Reactions among these elements
1. Malonyl-CoA => Acetyl-CoA + Carbon dioxide; enzyme: Malonyl-CoA decarboxylase, mitochondrial (MLYCD)
2. Acetyl-CoA + L-Carnitine <=> L-Acetylcarnitine + Coenzyme A; enzyme: Carnitine O-acetyltransferase (CRAT)
3. L-Acetylcarnitine + L-Carnitine => Acetyl-CoA + Coenzyme A; enzyme: Carnitine O-acetyltransferase (CRAT)
4. Acetyl-CoA => Malonyl-CoA; enzyme: Acetyl-CoA carboxylase 1 (ACACA)

References
PMID 1607358, PMID 8584017, PMID 14702039, PMID 12189492, PMID 7892212

Pathway: Acylcarnitine (8Z,11Z)-Henicosa-8,11-dienoylcarnitine (SMP0124389, PW125845)